AGORA2 Methyloversatilis universalis EHg5: Tetrahydrobiopterin metabolism
Organism: Methyloversatilis universalis EHg5
4 reactions and 6 genes.
Reactions are grouped by the subsystem they have in other AGORA2 strains.

- H2O + H+ + Sepiapterin ⇌ Ammonium + Xanthopterin-B2 in the cytoplasm. Sepiapterin aminohydrolase, encoded by METUNV2_RS0113255.
- GTP + H2O → 7,8-dihydroneopterin 3-triphosphate(4-) + Formate + H+ in the cytoplasm. GTP Cyclohydrolase I (EC 3.5.4.16), encoded by 999628.3.2776_2.peg or 999628.3.2866_1.peg. Rhea 17476; KEGG R00424; MetaNetX MNXR100453.
- 7,8-dihydroneopterin 3-triphosphate(4-) → 6-pyruvoyl-5,6,7,8-tetrahydropterin + triphosphate(5-) in the cytoplasm. 6-Pyruvoyltetrahydropterin Synthase (EC 4.2.3.12), encoded by WP_018227586.1. Rhea 22051; KEGG R04286; MetaNetX MNXR103331.
- 4a-hydroxytetrahydrobiopterin → 6,7-dihydrobiopterin + H2O in the cytoplasm. Tetrahydrobiopterin-4A-Carbinolamine Dehydratase, encoded by METUNV2_RS0112645 or METUNV2_RS0110955. MetaNetX MNXR104802.